Protein homeostasis > ubiquitin-proteasome system > ubiquitin-fold protein conjugation > ubiquitin conjugation (ubiquitylation) > ubiquitin-ligase E3 activities > RING-domain E3 ligase activities > RING-H2-class ligase activities > ubiquitin protein ligase (BRH)
Oryza sativa ssp. indica, MapMan bin assignment (PLAZA 5.0)

Identifier: 19.2.2.1.4.3.3.8
Parent bin: Protein homeostasis > ubiquitin-proteasome system > ubiquitin-fold protein conjugation > ubiquitin conjugation (ubiquitylation) > ubiquitin-ligase E3 activities > RING-domain E3 ligase activities > RING-H2-class ligase activities

Genes assigned to this bin (2):
- OsR498G0204531800.01
- OsR498G0409138800.01
